RNA biosynthesis > organelle machinery > RNA polymerase activities > plastid-encoded RNA polymerase (PEP) complex
Vaccinium macrocarpon, MapMan bin assignment (PLAZA 5.0)

Identifier: 15.6.1.2
Parent bin: RNA biosynthesis > organelle machinery > RNA polymerase activities
Child terms with annotated genes: RNA biosynthesis > organelle machinery > RNA polymerase activities > plastid-encoded RNA polymerase (PEP) complex > core components (2); RNA biosynthesis > organelle machinery > RNA polymerase activities > plastid-encoded RNA polymerase (PEP) complex > essential co-factor components (12); RNA biosynthesis > organelle machinery > RNA polymerase activities > plastid-encoded RNA polymerase (PEP) complex > regulatory co-factor components (12)

RNA biosynthesis > organelle machinery > RNA polymerase activities > plastid-encoded RNA polymerase (PEP) complex > core components (2):
vmacro22402 vmacro22403

RNA biosynthesis > organelle machinery > RNA polymerase activities > plastid-encoded RNA polymerase (PEP) complex > essential co-factor components (12):
- vmacro16714
- vmacro19344
- vmacro11364
- vmacro13759
- vmacro19968
- vmacro20822
- vmacro16654
- vmacro03427
- vmacro01312
- vmacro03562
- vmacro19967
- vmacro19969

RNA biosynthesis > organelle machinery > RNA polymerase activities > plastid-encoded RNA polymerase (PEP) complex > regulatory co-factor components (12):
vmacro00485, vmacro02816, vmacro03026, vmacro06396, vmacro10157, vmacro12175, vmacro13134, vmacro14219, vmacro16279, vmacro16296, vmacro16875, vmacro20223
